Pyruvate metabolism in Enterobacter cloacae GGT036
Subsystem of AGORA2 Enterobacter cloacae GGT036, a genome-scale metabolic model of Enterobacter cloacae GGT036, version 2.01. It holds 25 reactions and 35 genes.

1. aldehyde dehydrogenase (aminoacetaldehyde, nad[c]) (AACGLYDH), EC 1.2.1.3
   Aminoacetaldehyde + H2O + NAD+ <-> Glycine + 2 H+ + NADH  (cytosol)
   Genes: Enterobacter_cloacae_GGT036__.RAST.CDS.3739 or Enterobacter_cloacae_GGT036__.RAST.CDS.581
   MetaNetX MNXR27865

2. acetoin dehydrogenase (ACTD), EC 1.1.1.5
   (R)-Acetoin + NAD+ -> Diacetyl + H+ + NADH  (cytosol)
   Genes: Enterobacter_cloacae_GGT036__.RAST.CDS.1165
   MetaNetX MNXR15024

3. 2-Oxogluterate synthase (AKGS), EC 1.2.4.2, 1.8.1.4, 2.3.1.61
   CO2 + NADH + Succinyl-CoA -> 2-Oxoglutarate + CoA + NAD+  (cytosol)
   Genes: Enterobacter_cloacae_GGT036__.RAST.CDS.1284 or Enterobacter_cloacae_GGT036__.RAST.CDS.1285
   MetaNetX MNXR595

4. alcohol dehydrogenase (glycerol) (ALCD19), EC 1.1.1.1
   D-Glyceraldehyde + H+ + NADH <-> Glycerol + NAD+  (cytosol)
   Genes: Enterobacter_cloacae_GGT036__.RAST.CDS.6 or Enterobacter_cloacae_GGT036__.RAST.CDS.2188 or Enterobacter_cloacae_GGT036__.RAST.CDS.2278 or Enterobacter_cloacae_GGT036__.RAST.CDS.2620 or Enterobacter_cloacae_GGT036__.RAST.CDS.4069
   MetaNetX MNXR68334

5. Lactaldehyde Dehydrogenase (LCADi), EC 1.2.1.22
   H2O + (S)-lactaldehyde + NAD+ -> 2 H+ + L-lactate + NADH  (cytosol)
   Genes: Enterobacter_cloacae_GGT036__.RAST.CDS.178 or Enterobacter_cloacae_GGT036__.RAST.CDS.4473
   Rhea 14280; KEGG R01446; MetaNetX MNXR101018

6. L-Lactate dehydrogenase, irreversible (L_LACD)
   2 Ferricytochrome c + L-lactate -> 2 Ferrocytochrome C + 2 H+ + Pyruvate  (cytosol)
   Genes: Enterobacter_cloacae_GGT036__.RAST.CDS.160

7. D-Lactate Dehydrogenase (LDH_D), EC 1.1.1.28
   D-lactate + NAD+ <-> H+ + NADH + Pyruvate  (cytosol)
   Genes: Enterobacter_cloacae_GGT036__.RAST.CDS.3096 or Enterobacter_cloacae_GGT036__.RAST.CDS.2034
   Rhea 16372; KEGG R00704; MetaNetX MNXR101037

8. pyruvate formate lyase (PFL), EC 2.3.1.54
   CoA + Pyruvate -> Acetyl-CoA + Formate  (cytosol)
   Genes: (Enterobacter_cloacae_GGT036__.RAST.CDS.1493 or Enterobacter_cloacae_GGT036__.RAST.CDS.3429 or Enterobacter_cloacae_GGT036__.RAST.CDS.3977 or Enterobacter_cloacae_GGT036__.RAST.CDS.1393) or (Enterobacter_cloacae_GGT036__.RAST.CDS.1492 or Enterobacter_cloacae_GGT036__.RAST.CDS.1394)
   MetaNetX MNXR4175

9. acetaldehyde dehydrogenase (acetylating) (ACALD), EC 1.2.1.10
   Acetaldehyde + CoA + NAD+ <-> Acetyl-CoA + H+ + NADH  (cytosol)
   Genes: Enterobacter_cloacae_GGT036__.RAST.CDS.2620
   MetaNetX MNXR353

10. Acetyl-CoA:carbon-dioxide ligase (ADP-forming) (ACCOACL), EC 6.4.1.2
   Acetyl-CoA + Carboxybiotin-carboxyl-carrier protein -> Holocarboxylase (biotin covalent bound to Lys residue of apoC) + Malonyl-CoA  (cytosol)
   Genes: Enterobacter_cloacae_GGT036__.RAST.CDS.830 and Enterobacter_cloacae_GGT036__.RAST.CDS.3239
   MetaNetX MNXR48676

11. Pyruvate-flavodoxin oxidoreductase (EC 1.2.7.-) (POR4), EC 1.2.7.1
   Acetyl-CoA + CO2 + Reduced ferredoxin <-> CoA + Oxidized ferredoxin + H+ + Pyruvate  (cytosol)
   Genes: Enterobacter_cloacae_GGT036__.RAST.CDS.2346
   MetaNetX MNXR84837

12. pyruvate oxidase (POX), EC 1.2.2.2
   H2O + Pyruvate + Ubiquinone-8 -> Acetate + CO2 + Ubiquinol-8  (cytosol)
   Genes: Enterobacter_cloacae_GGT036__.RAST.CDS.1462
   MetaNetX MNXR55841

13. acetate kinase (ACKr), EC 2.7.2.1
   Acetate + ATP <-> Acetyl phosphate + ADP  (cytosol)
   Genes: Enterobacter_cloacae_GGT036__.RAST.CDS.3214 or Enterobacter_cloacae_GGT036__.RAST.CDS.3978
   MetaNetX MNXR390

14. acylphosphatase (2) (ACYP_2), EC 3.6.1.7
   Acetyl phosphate + H2O -> Acetate + H+ + phosphate  (cytosol)
   Genes: Enterobacter_cloacae_GGT036__.RAST.CDS.1551
   MetaNetX MNXR461

15. phosphotransacetylase (PTAr), EC 2.3.1.8
   Acetyl-CoA + phosphate <-> Acetyl phosphate + CoA  (cytosol)
   Genes: Enterobacter_cloacae_GGT036__.RAST.CDS.3215
   MetaNetX MNXR4502

16. pyruvate decarboxylase (PYRDC), EC 4.1.1.1
   H+ + Pyruvate -> Acetaldehyde + CO2  (cytosol)
   Genes: Enterobacter_cloacae_GGT036__.RAST.CDS.3273
   MetaNetX MNXR4550

17. L-Lactate dehydrogenase (ubiquinone) (L_LACD2), EC 1.1.2.3
   L-lactate + Ubiquinone-8 -> Pyruvate + Ubiquinol-8  (cytosol)
   Genes: Enterobacter_cloacae_GGT036__.RAST.CDS.160
   MetaNetX MNXR55668

18. L-Lactate dehydrogenase (menaquinone) (L_LACD3), EC 1.1.2.3
   L-lactate + Menaquinone 8 -> Menaquinol 8 + Pyruvate  (cytosol)
   Genes: Enterobacter_cloacae_GGT036__.RAST.CDS.160
   MetaNetX MNXR69304

19. Malic Enzyme (NADP) (ME2), EC 1.1.1.40
   L-malate + NADP+ -> CO2 + NADPH + Pyruvate  (cytosol)
   Genes: Enterobacter_cloacae_GGT036__.RAST.CDS.3306
   Rhea 18256; KEGG R00216; MetaNetX MNXR101443

20. Methylglyoxal Synthase (MGSA), EC 4.2.3.3
   Dihydroxyacetone phosphate -> methylglyoxal + phosphate  (cytosol)
   Genes: Enterobacter_cloacae_GGT036__.RAST.CDS.1546
   Rhea 17940; KEGG R01016; MetaNetX MNXR101551

21. Lactoylglutathione Lyase (LGTHL), EC 4.4.1.5
   Reduced glutathione + methylglyoxal -> (R)-S-lactoylglutathionate(1-)  (cytosol)
   Genes: Enterobacter_cloacae_GGT036__.RAST.CDS.1891
   Rhea 19072; KEGG R02530; MetaNetX MNXR100355

22. Hydroxyacylglutathione Hydrolase (GLYOX), EC 3.1.2.6
   H2O + (R)-S-lactoylglutathionate(1-) -> Reduced glutathione + H+ + D-lactate  (cytosol)
   Genes: Enterobacter_cloacae_GGT036__.RAST.CDS.852
   Rhea 25248; KEGG R01736; MetaNetX MNXR100353

23. D-Lactate dehydrogenase irreversible (D_LACD), EC 1.1.2.4, 1.1.2.5
   2 Ferricytochrome c + D-lactate -> 2 Ferrocytochrome C + 2 H+ + Pyruvate  (cytosol)
   Genes: Enterobacter_cloacae_GGT036__.RAST.CDS.3096 or Enterobacter_cloacae_GGT036__.RAST.CDS.2034
   MetaNetX MNXR68632

24. D-lactate dehydrogenase (LDH_D2), EC 1.1.2.4
   D-lactate + Ubiquinone-8 -> Pyruvate + Ubiquinol-8  (cytosol)
   Genes: Enterobacter_cloacae_GGT036__.RAST.CDS.3096 or Enterobacter_cloacae_GGT036__.RAST.CDS.2034
   MetaNetX MNXR69308

25. phosphoenolpyruvate carboxylase, reversible (PPCr), EC 4.1.1.31
   H+ + Oxaloacetate + phosphate <-> CO2 + H2O + Phosphoenolpyruvate  (cytosol)
   Genes: Enterobacter_cloacae_GGT036__.RAST.CDS.4430
   MetaNetX MNXR4381

Genes: Enterobacter_cloacae_GGT036__.RAST.CDS.3739, Enterobacter_cloacae_GGT036__.RAST.CDS.581, Enterobacter_cloacae_GGT036__.RAST.CDS.2620, Enterobacter_cloacae_GGT036__.RAST.CDS.830, Enterobacter_cloacae_GGT036__.RAST.CDS.3239, Enterobacter_cloacae_GGT036__.RAST.CDS.3214, Enterobacter_cloacae_GGT036__.RAST.CDS.3978, Enterobacter_cloacae_GGT036__.RAST.CDS.1165, Enterobacter_cloacae_GGT036__.RAST.CDS.1551, Enterobacter_cloacae_GGT036__.RAST.CDS.1284, Enterobacter_cloacae_GGT036__.RAST.CDS.1285, Enterobacter_cloacae_GGT036__.RAST.CDS.6, Enterobacter_cloacae_GGT036__.RAST.CDS.2188, Enterobacter_cloacae_GGT036__.RAST.CDS.2278, Enterobacter_cloacae_GGT036__.RAST.CDS.4069, Enterobacter_cloacae_GGT036__.RAST.CDS.3096, Enterobacter_cloacae_GGT036__.RAST.CDS.2034, Enterobacter_cloacae_GGT036__.RAST.CDS.852, Enterobacter_cloacae_GGT036__.RAST.CDS.178, Enterobacter_cloacae_GGT036__.RAST.CDS.4473, Enterobacter_cloacae_GGT036__.RAST.CDS.1891, Enterobacter_cloacae_GGT036__.RAST.CDS.160, Enterobacter_cloacae_GGT036__.RAST.CDS.3306, Enterobacter_cloacae_GGT036__.RAST.CDS.1546, Enterobacter_cloacae_GGT036__.RAST.CDS.1493, Enterobacter_cloacae_GGT036__.RAST.CDS.3429, Enterobacter_cloacae_GGT036__.RAST.CDS.3977, Enterobacter_cloacae_GGT036__.RAST.CDS.1393, Enterobacter_cloacae_GGT036__.RAST.CDS.1492, Enterobacter_cloacae_GGT036__.RAST.CDS.1394, Enterobacter_cloacae_GGT036__.RAST.CDS.2346, Enterobacter_cloacae_GGT036__.RAST.CDS.1462, Enterobacter_cloacae_GGT036__.RAST.CDS.4430, Enterobacter_cloacae_GGT036__.RAST.CDS.3215, Enterobacter_cloacae_GGT036__.RAST.CDS.3273